L-histidine degradation into L-glutamate in Pukyongiella litopenaei

Class: Amino-acid degradation. Proteins placed by automatic annotation (unreviewed entries).

Sub-pathway: N-formimidoyl-L-glutamate from L-histidine
Step 1 of 3: histidine ammonia-lyase (EC 4.3.1.3). Genes: hutH (C6Y53_02890, A0A2S0MLW2)
  L-histidine = trans-urocanate + NH4(+) [RHEA:21232]
Step 2 of 3: urocanate hydratase (EC 4.2.1.49). Genes: hutU (C6Y53_02880, A0A2S0MLI4)
  4-imidazolone-5-propanoate = trans-urocanate + H2O [RHEA:13101]
Step 3 of 3: imidazolonepropionase (EC 3.5.2.7). Genes: hutI (C6Y53_02895, A0A2S0MLJ4)
  4-imidazolone-5-propanoate + H2O = N-formimidoyl-L-glutamate [RHEA:23660]
